AGORA2 Clostridium cocleatum ATCC 29902, a genome-scale metabolic model of Clostridium cocleatum ATCC 29902: subsystems with one or two reactions

1. 4-Nitrophenyl phosphate phosphohydrolase, EC 3.1.3.1, 3.1.3.2, 3.1.3.41
   4-nitrophenyl phosphate(2-) + Water -> proton + hydrogenphosphate + 4-Hydroxynitrobenzene, p-Nitrophenol  (cytosol)
   Genes: BMW96_RS11655
Subsystem: Aminobenzoate degradation

1. arabinose-5-phosphate isomerase, EC 5.3.1.13
   D-ribulose 5-phosphate(2-) <-> D-Arabinose 5-phosphate  (cytosol)
   Genes: BMW96_RS03075
Subsystem: Pentose and glucuronate interconversions

1. Acetyl Coenzyme A Acp Transacylase, EC 2.3.1.38
   acyl carrier protein + Acetyl-CoA <-> Acetyl-ACP + Coenzyme A  (cytosol)
   Genes: BMW96_RS05530 and fabF [BMW96_RS05555]
2. Malonyl Coenzyme A-Acp Transacylase, EC 2.3.1.85
   acyl carrier protein + Malonyl-CoA <-> Coenzyme A + Malonyl-[acyl-carrier protein]  (cytosol)
   Genes: fabD [BMW96_RS05545]
Subsystem: Fatty acid oxidation

1. Alanyl Aminopeptidase (Cys-Gly), EC 3.4.11.1, 3.4.11.2, 3.4.11.23, 3.4.13.-, 3.4.13.18
   L-cysteinylglycine + Water -> L-cysteine + Glycine  (cytosol)
   Genes: (map [BMW96_RS01990] or BMW96_RS10195) or BMW96_RS01305 or pepD [BMW96_RS13440]
2. Gamma-glutamyltransferase, EC 2.3.2.2
   L-cysteinylglycine + L-glutamate -> Reduced glutathione + Water  (cytosol)
Subsystem: Glutathione metabolism

1. 4-carboxymuconolactone decarboxylase, EC 4.1.1.44
   2-Carboxy-2,5-dihydro-5-oxofuran-2-acetate + proton -> 5-Oxo-4,5-dihydrofuran-2-acetate + Carbon dioxide  (cytosol)
   Genes: BMW96_RS09010
Subsystem: Benzoate degradation

1. Coproporphyrinogen Oxidase (O2 Required), EC 1.3.3.3
   Coproporphyrinogen III + 2 proton + O2 -> 2 Carbon dioxide + 2 Water + Protoporphyrinogen IX  (cytosol)
   Genes: hemW [BMW96_RS07960]
Subsystem: Heme synthesis

1. Glucose-1-Phosphate Thymidylyltransferase, EC 2.7.7.24
   dTTP + D-Glucose 1-phosphate + proton -> dTDP-glucose(2-) + Diphosphate  (cytosol)
   Genes: rfbA [BMW96_RS10825]
2. DTDPglucose 4, 6-Dehydratase, EC 4.2.1.46
   dTDP-glucose(2-) -> dTDP-4-dehydro-6-deoxy-alpha-D-glucose(2-) + Water  (cytosol)
   Genes: rfbB [BMW96_RS10815]
Subsystem: Nucleotide sugar metabolism

1. Glutamyl-tRNA synthetase, EC 6.1.1.17
   ATP + L-glutamate + tRNA (Glu) -> AMP + L-Glutamyl-tRNA(Glu) + Diphosphate  (cytosol)
   Genes: gltX [BMW96_RS01510] or gltX [BMW96_RS13615]
Subsystem: tRNA Charging

1. GTP Cyclohydrolase I, EC 3.5.4.16
   GTP + Water -> 7,8-dihydroneopterin 3-triphosphate(4-) + Formate + proton  (cytosol)
   Genes: folE [BMW96_RS07025]
Subsystem: Tetrahydrobiopterin metabolism

1. Carboxylic Acid Dissociation, EC 4.2.1.1
   Carbon dioxide + Water <-> proton + Bicarbonate  (cytosol)
Subsystem: Miscellaneous

1. isochorismatase, EC 3.3.2.1
   Water + Isochorismate -> 2,3-Dihydro-2,3-dihydroxybenzoate + Pyruvate  (cytosol)
   Genes: BMW96_RS05905
Subsystem: Biosynthesis of siderophore group nonribosomal peptides

1. Inorganic Diphosphatase, EC 3.6.1.1
   Water + Diphosphate -> proton + 2 hydrogenphosphate  (cytosol)
   Genes: BMW96_RS01715 or BMW96_RS03615
Subsystem: Oxidative phosphorylation

1. hydrogen peroxide reductase (thioredoxin), EC 1.11.1.7
   Hydrogen peroxide + Reduced thioredoxin -> 2 Water + Oxidized thioredoxin  (cytosol)
   Genes: trxA [BMW96_RS08960]
Subsystem: ROS detoxification

1. Thioredoxin reductase (EC 1.8.1.9)
   proton + Nicotinamide adenine dinucleotide phosphate - reduced + Oxidized thioredoxin <-> Nicotinamide adenine dinucleotide phosphate + Reduced thioredoxin  (cytosol)
   Genes: BMW96_RS05605 or trxB [BMW96_RS11475]
Subsystem: Sulfur metabolism

1. ATP:(R)-Glycerate 3-Phosphotransferase Ec:2.7.1.31
   ATP + D-glycerate -> 3-Phospho-D-glycerate + ADP + proton  (cytosol)
   Genes: BMW96_RS02430
Subsystem: Unassigned